EMBL GEMs Chlamydophila caviae GPIC: Glycine and Serine Metabolism
Organism: Chlamydophila caviae GPIC
3 reactions and 2 genes.
The model file names no subsystems; reactions are grouped by the subsystem or pathway that their identifiers have in BiGG, VMH, KEGG or MetaCyc, so a group may be only a fragment of its pathway.

1. Glycine hydroxymethyltransferase, reversible (GHMT2r), EC 2.1.2.1
   L-Serine + 5,6,7,8-Tetrahydrofolate <=> Glycine + H2O + 5,10-Methylenetetrahydrofolate  (cytosol)
   Genes: WP_011006193.1

2. Glycine C-acetyltransferase (GLYAT), EC 2.3.1.37
   Acetyl-CoA + Glycine <=> L-2-Amino-3-oxobutanoate + CoA  (cytosol)
   Genes: WP_011006801.1

3. L-threonine dehydrogenase (THRD), EC 1.1.1.103
   NAD+ + L-Threonine => L-2-Amino-3-oxobutanoate + H+ + NADH  (cytosol)

Genes: WP_011006193.1, WP_011006801.1